L-phenylalanine biosynthesis in Staphylococcus aureus subsp. aureus NCTC 8325

Class: Amino-acid biosynthesis. Proteins placed by automatic annotation (unreviewed entries).

Sub-pathway: phenylpyruvate from prephenate
Step 1 of 1: prephenate dehydratase (EC 4.2.1.51). Genes: SAOUHSC_02135 (Q2G233)
  prephenate + H(+) = 3-phenylpyruvate + CO2 + H2O [RHEA:21648]
